Peptidoglycan biosynthesis - Polycladomyces abyssicola
KEGG pathway pabs00550
Organism: Polycladomyces abyssicola (Prokaryotes > Bacteria > Bacilli > Polycladomyces)
The steps and any description are KEGG's general ones. This genome's genes are matched to them by orthology.
Class: Metabolism > Glycan biosynthesis and metabolism

Reactions
- UDP-N-acetyl-alpha-D-glucosamine => UDP-N-acetyl-3-(1-carboxyvinyl)-D-glucosamine. Phosphoenolpyruvate + UDP-N-acetyl-alpha-D-glucosamine <=> UDP-N-acetyl-3-(1-carboxyvinyl)-D-glucosamine + Orthophosphate (R00660, EC 2.5.1.7). Catalysed by UDP-N-acetylglucosamine 1-carboxyvinyltransferase: murA (JIR001_20300), murA1 (JIR001_30250), murA2 (JIR001_30700).
- UDP-N-acetyl-3-(1-carboxyvinyl)-D-glucosamine => UDP-N-acetylmuramate. UDP-N-acetylmuramate + NAD+ <=> UDP-N-acetyl-3-(1-carboxyvinyl)-D-glucosamine + NADH + H+ (R03191, EC 1.3.1.98). Catalysed by UDP-N-acetylmuramate dehydrogenase: murB (JIR001_20310).
- UDP-N-acetylmuramate => UDP-N-acetylmuramoyl-L-alanine. ATP + UDP-N-acetylmuramate + L-Alanine <=> ADP + Orthophosphate + UDP-N-acetylmuramoyl-L-alanine (R03193, EC 6.3.2.8). Catalysed by UDP-N-acetylmuramate--alanine ligase: murC (JIR001_10340).
- UDP-N-acetylmuramoyl-L-alanine => UDP-N-acetylmuramoyl-L-alanyl-D-glutamate. ATP + UDP-N-acetylmuramoyl-L-alanine + D-Glutamate <=> ADP + Orthophosphate + UDP-N-acetylmuramoyl-L-alanyl-D-glutamate (R02783, EC 6.3.2.9). Catalysed by UDP-N-acetylmuramoylalanine--D-glutamate ligase: murD (JIR001_20340).
- UDP-N-acetylmuramoyl-L-alanyl-gamma-D-glutamyl-L-lysine + D-Alanyl-D-alanine => UDPMurNAc(oyl-L-Ala-D-gamma-Glu-L-Lys-D-Ala-D-Ala). ATP + UDP-N-acetylmuramoyl-L-alanyl-gamma-D-glutamyl-L-lysine + D-Alanyl-D-alanine <=> ADP + Orthophosphate + UDPMurNAc(oyl-L-Ala-D-gamma-Glu-L-Lys-D-Ala-D-Ala) (R04573, EC 6.3.2.10). Catalysed by UDP-N-acetylmuramoyl-tripeptide--D-alanyl-D-alanine ligase: murF_1 (JIR001_17240), murF_2 (JIR001_20360), murF_3 (JIR001_31920).
- UDPMurNAc(oyl-L-Ala-D-gamma-Glu-L-Lys-D-Ala-D-Ala) + di-trans,poly-cis-Undecaprenyl phosphate => MurAc(oyl-L-Ala-D-gamma-Glu-L-Lys-D-Ala-D-Ala)-diphospho-undecaprenol. UDPMurNAc(oyl-L-Ala-D-gamma-Glu-L-Lys-D-Ala-D-Ala) + di-trans,poly-cis-Undecaprenyl phosphate <=> UMP + MurAc(oyl-L-Ala-D-gamma-Glu-L-Lys-D-Ala-D-Ala)-diphospho-undecaprenol (R05629, EC 2.7.8.13). Catalysed by phospho-N-acetylmuramoyl-pentapeptide-transferase: mraY_1 (JIR001_16980), mraY_2 (JIR001_20350).
- MurAc(oyl-L-Ala-D-gamma-Glu-L-Lys-D-Ala-D-Ala)-diphospho-undecaprenol => Undecaprenyl-diphospho-N-acetylmuramoyl-(N-acetylglucosamine)-L-alanyl-gamma-D-glutamyl-L-lysyl-D-alanyl-D-alanine. MurAc(oyl-L-Ala-D-gamma-Glu-L-Lys-D-Ala-D-Ala)-diphospho-undecaprenol + UDP-N-acetyl-alpha-D-glucosamine <=> Undecaprenyl-diphospho-N-acetylmuramoyl-(N-acetylglucosamine)-L-alanyl-gamma-D-glutamyl-L-lysyl-D-alanyl-D-alanine + UDP (R05662, EC 2.4.1.227). Catalysed by UDP-N-acetylglucosamine--N-acetylmuramyl-(pentapeptide) pyrophosphoryl-undecaprenol N-acetylglucosamine transferase: murG1 (JIR001_20320).
- UDP-N-acetylmuramoyl-L-alanyl-D-glutamate => UDP-N-acetylmuramoyl-L-alanyl-gamma-D-glutamyl-meso-2,6-diaminopimelate. ATP + UDP-N-acetylmuramoyl-L-alanyl-D-glutamate + meso-2,6-Diaminoheptanedioate <=> ADP + Orthophosphate + UDP-N-acetylmuramoyl-L-alanyl-gamma-D-glutamyl-meso-2,6-diaminopimelate (R02788, EC 6.3.2.13). Catalysed by UDP-N-acetylmuramoyl-L-alanyl-D-glutamate--2,6-diaminopimelate ligase: murE (JIR001_20370).
- UDP-N-acetylmuramoyl-L-alanyl-gamma-D-glutamyl-meso-2,6-diaminopimelate + D-Alanyl-D-alanine => UDP-N-acetylmuramoyl-L-alanyl-D-glutamyl-6-carboxy-L-lysyl-D-alanyl-D-alanine. ATP + UDP-N-acetylmuramoyl-L-alanyl-gamma-D-glutamyl-meso-2,6-diaminopimelate + D-Alanyl-D-alanine <=> ADP + Orthophosphate + UDP-N-acetylmuramoyl-L-alanyl-D-glutamyl-6-carboxy-L-lysyl-D-alanyl-D-alanine (R04617, EC 6.3.2.10). Catalysed by UDP-N-acetylmuramoyl-tripeptide--D-alanyl-D-alanine ligase: murF_1, murF_2, murF_3.
- UDP-N-acetylmuramoyl-L-alanyl-D-glutamyl-6-carboxy-L-lysyl-D-alanyl-D-alanine + di-trans,poly-cis-Undecaprenyl phosphate => Undecaprenyl-diphospho-N-acetylmuramoyl-L-alanyl-D-glutamyl-meso-2,6-diaminopimeloyl-D-alanyl-D-alanine. UDP-N-acetylmuramoyl-L-alanyl-D-glutamyl-6-carboxy-L-lysyl-D-alanyl-D-alanine + di-trans,poly-cis-Undecaprenyl phosphate <=> UMP + Undecaprenyl-diphospho-N-acetylmuramoyl-L-alanyl-D-glutamyl-meso-2,6-diaminopimeloyl-D-alanyl-D-alanine (R05630, EC 2.7.8.13). Catalysed by phospho-N-acetylmuramoyl-pentapeptide-transferase: mraY_1, mraY_2.
- Undecaprenyl-diphospho-N-acetylmuramoyl-L-alanyl-D-glutamyl-meso-2,6-diaminopimeloyl-D-alanyl-D-alanine => Undecaprenyl-diphospho-N-acetylmuramoyl-(N-acetylglucosamine)-L-alanyl-D-glutamyl-meso-2,6-diaminopimeloyl-D-alanyl-D-alanine. Undecaprenyl-diphospho-N-acetylmuramoyl-L-alanyl-D-glutamyl-meso-2,6-diaminopimeloyl-D-alanyl-D-alanine + UDP-N-acetyl-alpha-D-glucosamine <=> Undecaprenyl-diphospho-N-acetylmuramoyl-(N-acetylglucosamine)-L-alanyl-D-glutamyl-meso-2,6-diaminopimeloyl-D-alanyl-D-alanine + UDP (R05032, EC 2.4.1.227). Catalysed by UDP-N-acetylglucosamine--N-acetylmuramyl-(pentapeptide) pyrophosphoryl-undecaprenol N-acetylglucosamine transferase: murG1.
- UDP-N-acetyl-3-(1-carboxyvinyl)-D-glucosamine => UDP-N-acetylmuramate. UDP-N-acetylmuramate + NADP+ <=> UDP-N-acetyl-3-(1-carboxyvinyl)-D-glucosamine + NADPH + H+ (R03192, EC 1.3.1.98). Catalysed by UDP-N-acetylmuramate dehydrogenase: murB.
- D-Alanine <=> D-Alanyl-D-alanine. ATP + 2 D-Alanine <=> ADP + Orthophosphate + D-Alanyl-D-alanine (R01150, EC 6.3.2.4). Catalysed by D-alanine-D-alanine ligase: JIR001_09970.
- trans,trans-Farnesyl diphosphate => di-trans,poly-cis-Undecaprenyl diphosphate. trans,trans-Farnesyl diphosphate + 8 Isopentenyl diphosphate <=> di-trans,poly-cis-Undecaprenyl diphosphate + 8 Diphosphate (R06447, EC 2.5.1.31). Catalysed by undecaprenyl diphosphate synthase: uppS (JIR001_18570).
- di-trans,poly-cis-Undecaprenyl diphosphate => di-trans,poly-cis-Undecaprenyl phosphate. di-trans,poly-cis-Undecaprenyl diphosphate + H2O <=> di-trans,poly-cis-Undecaprenyl phosphate + Orthophosphate (R05627, EC 3.6.1.27). Catalysed by undecaprenyl-diphosphatase: uppP2 (JIR001_25010), uppP3 (JIR001_05380); undecaprenyl-diphosphatase: pgpB (JIR001_20950), bcrC (JIR001_26060).

Other genes on the map
- pbp2A_1 (JIR001_23000): penicillin-binding protein 2A [K12555; EC 2.4.99.28, 3.4.16.4]
- pbpF_2 (JIR001_26490): penicillin-binding protein 1F [K12555; EC 2.4.99.28, 3.4.16.4]
- pbp2A_2 (JIR001_28220): penicillin-binding protein 2A [K12555; EC 2.4.99.28, 3.4.16.4]
- pbpF_1 (JIR001_04170): penicillin-binding protein 1F [K12555; EC 2.4.99.28, 3.4.16.4]
- JIR001_31510: penicillin-binding protein [K21464; EC 2.4.99.28, 3.4.16.4]
- pbpA (JIR001_23470): penicillin-binding protein 2 [K05515; EC 3.4.16.4]
- spoVD_1 (JIR001_20380): stage V sporulation protein D [K08384]
- spoVD_2 (JIR001_20390): stage V sporulation protein D [K08384]
- dacF (JIR001_14630): D-alanyl-D-alanine carboxypeptidase DacF [K07258; EC 3.4.16.4]
- dacB_1 (JIR001_14900): D-alanyl-D-alanine carboxypeptidase DacB [K07258; EC 3.4.16.4]
- JIR001_00110: D-alanyl-D-alanine carboxypeptidase [K07258; EC 3.4.16.4]
- JIR001_11680: hypothetical protein [K07259; EC 3.4.16.4, 3.4.21.-]
- dacB_2 (JIR001_21500): peptidase M15 [K07259; EC 3.4.16.4, 3.4.21.-]
- ampC (JIR001_22670): serine hydrolase [K21469; EC 3.4.16.4]
- pbp1b (JIR001_24580): membrane protein [K03693]
